A KEGG organism pathway
Organism: Tachyglossus aculeatus (Australian echidna) (Eukaryotes > Animals > Mammals > Monotremata)
Derived from the reference map by orthology, which does not show that the pathway is active here.
Only part of this genome's gene assignments is listed here.

[Interactions and regulation (reference wiring, genes placed by orthology)]
- Cholic acid/Chenodeoxycholate/Taurocholate binds NR1H4.
- NR1H4 binds RXRA.
- NR1H4 induces expression of NR0B2, ABCB11 and ABCC2.
- NR0B2 represses expression of 119945515 [CYP7A1], 119921217 [SLCO1B] and SLC10A1.
- NR1H4 induces expression of SLC51A/119937738 [OSTALPHA].
- ADCY1 group (ADCY1, ADCY2, ADCY3, ADCY4, ADCY5, ADCY6, ADCY7, ADCY8, ADCY9) activates 3',5'-Cyclic AMP.
- 3',5'-Cyclic AMP activates PRKACB/PRKACA.
- PRKACB/PRKACA activates CFTR.

[Genes]
- HMGCR (119944594): hydroxymethylglutaryl-CoA reductase (NADPH) [K00021; EC 1.1.1.34]
- 119945515: cholesterol 7alpha-monooxygenase [K00489; EC 1.14.14.23]
- BAAT (119948024): bile acid-CoA:amino acid N-acyltransferase [K00659; EC 2.3.1.65, 3.1.2.27, 3.1.2.2]
- 119930482: UDP-glucuronosyltransferase 1A1-like isoform X1 [K00699; EC 2.4.1.17]
- EPHX1 (119940827): microsomal epoxide hydrolase [K01253; EC 3.3.2.9]
- ATP1A1 (119938023): sodium/potassium-transporting ATPase subunit alpha [K01539; EC 7.2.2.13]
- ATP1A3 (119946036): sodium/potassium-transporting ATPase subunit alpha [K01539; EC 7.2.2.13]
- 119947389: sodium/potassium-transporting ATPase subunit alpha [K01539; EC 7.2.2.13]
- 119947390: sodium/potassium-transporting ATPase subunit alpha [K01539; EC 7.2.2.13]
- ATP1B3 (119925146): sodium/potassium-transporting ATPase subunit beta [K01540]
- ATP1B4 (119930056): sodium/potassium-transporting ATPase subunit beta [K01540]
- ATP1B1 (119937940): sodium/potassium-transporting ATPase subunit beta [K01540]
- PRKACB (119927388): protein kinase A [K04345; EC 2.7.11.11]
- PRKACA (119950232): protein kinase A [K04345; EC 2.7.11.11]
- KCNN2 (119948155): potassium intermediate/small conductance calcium-activated channel subfamily N member 2 [K04943]
- CFTR (119932854): cystic fibrosis transmembrane conductance regulator [K05031; EC 5.6.1.6]
- 119921217: solute carrier organic anion transporter family, member 1B [K05043]
- ABCB1 (119936114): ATP-binding cassette, subfamily B (MDR/TAP), member 1 [K05658; EC 7.6.2.2]
- ABCB11 (119932410): ATP-binding cassette, subfamily B (MDR/TAP), member 11 [K05664]
- ABCC2 (119925570): ATP-binding cassette, subfamily C (CFTR/MRP), member 2 [K05666]
- ABCC3 (119937737): ATP-binding cassette, subfamily C (CFTR/MRP), member 3 [K05667]
- ABCC4 (119939321): ATP-binding cassette, subfamily C (CFTR/MRP), member 4 [K05673]
- 119938305: ATP-binding cassette, subfamily G (WHITE), member 2 [K05681]
- ABCG2 (119947601): ATP-binding cassette, subfamily G (WHITE), member 2 [K05681]
- ABCG5 (119932409): ATP-binding cassette, subfamily G (WHITE), member 5 (sterolin 1) [K05683]
- ABCG8 (119932333): ATP-binding cassette, subfamily G (WHITE), member 8 (sterolin 2) [K05684]
- SLC9A1 (119938536): solute carrier family 9 (sodium/hydrogen exchanger), member 1 [K05742]
- SLC2A1 (119928573): MFS transporter, SP family, solute carrier family 2 (facilitated glucose transporter), member 1 [K07299]
- ADCY1 (119940015): adenylate cyclase 1 [K08041; EC 4.6.1.1]
- ADCY2 (119948923): adenylate cyclase 2 [K08042; EC 4.6.1.1]
- ADCY3 (119949275): adenylate cyclase 3 [K08043; EC 4.6.1.1]
- ADCY4 (119920895): adenylate cyclase 4 [K08044; EC 4.6.1.1]
- ADCY5 (119932261): adenylate cyclase 5 [K08045; EC 4.6.1.1]
- ADCY6 (119933229): adenylate cyclase 6 [K08046; EC 4.6.1.1]
- ADCY7 (119934308): adenylate cyclase 7 [K08047; EC 4.6.1.1]
- ADCY8 (119940268): adenylate cyclase 8 [K08048; EC 4.6.1.1]
- ADCY9 (119942302): adenylate cyclase 9 [K08049; EC 4.6.1.1]
- 119949230: MFS transporter, OCT family, solute carrier family 22 (organic cation transporter), member 1 [K08198]
- SLC22A7 (119941029): MFS transporter, OCT family, solute carrier family 22 (organic anion transporter), member 7 [K08204]
- 119943357: MFS transporter, OCT family, solute carrier family 22 (organic anion transporter), member 8 [K08205]
- RXRA (119927317): retinoid X receptor alpha [K08524]
- NR1H4 (119937073): farnesoid X receptor [K08537]
- NR0B2 (119938508): nuclear receptor subfamily 0 group B member 2 [K08563]
- AQP1 (119936258): aquaporin-1 [K09864]
- 119932945: aquaporin-4 [K09866]
- AQP4 (119945453): aquaporin-4 [K09866]
- AQP8 (119942126): aquaporin-8 [K09869]
- AQP9 (119931615): aquaporin-9 [K09877]
- SLC9A3 (119948803): solute carrier family 9 (sodium/hydrogen exchanger), member 3 [K12040]
- LDLR (119949205): low-density lipoprotein receptor [K12473]
- SLC4A4 (119939112): solute carrier family 4 (sodium bicarbonate cotransporter), member 4 [K13575]
- SLC4A2 (119936094): solute carrier family 4 (anion exchanger), member 2 [K13855]
- SLC4A5 (119928243): solute carrier family 4 (sodium bicarbonate cotransporter), member 5 [K13857]
- SCARB1 (119941833): scavenger receptor class B, member 1 [K13885]
- 119941945: sodium/glucose cotransporter 1-like isoform X1 [K14158]
- SLC10A1 (119944485): solute carrier family 10 (sodium/bile acid cotransporter), member 1 [K14341]
- SLC10A2 (119939363): solute carrier family 10 (sodium/bile acid cotransporter), member 2 [K14342]
- NCEH1 (119920966): neutral cholesterol ester hydrolase 1 [K14349; EC 3.1.1.-]
- SLC51A (119931026): organic solute transporter subunit alpha [K14360]
- 119937738: organic solute transporter subunit alpha [K14360]
- 119926892: carbonic anhydrase 2 [K18245; EC 4.2.1.1]

Name of this pathway: Bile secretion - Tachyglossus aculeatus (Australian echidna)
KEGG pathway tacu04976
Class: Organismal Systems > Digestive system

Bile is a vital secretion, essential for digestion and absorption of fats and fat-soluble vitamins in the small intestine. Moreover, bile is an important route of elimination for excess cholesterol and many waste product, bilirubin, drugs and toxic compounds. Bile secretion depends on the function of membrane transport systems in hepatocytes and cholangiocytes and on the structural and functional integrity of the biliary tree. The hepatocytes generate the so-called primary bile in their canaliculi. Cholangiocytes modify the canalicular bile by secretory and reabsorptive processes as bile passes through the bile ducts. The main solutes in bile are bile acids, which stimulate bile secretion osmotically, as well as facilitate the intestinal absorption of dietary lipids by their detergent properties. Bile acids are also important signalling molecules. Through the activation of nuclear receptors, they regulate their own synthesis and transport rates.
